A KEGG organism pathway
Organism: Lagenorhynchus albirostris (white-beaked dolphin) (Eukaryotes > Animals > Mammals > Artiodactyla)
Genes are placed on KEGG's reference pathway by orthology. The organism may not use every step.

## Interactions and regulation (reference wiring, genes placed by orthology)
Key: -> activation, -| inhibition, => induced expression, =| repressed expression, --- binding, -+- dissociation, ..> indirect effect, -/- lost interaction, ... state change.
Dopamine -> DRD2; DRD1; DRD5; DRD3/DRD4
DRD2 -| TH (indirect effect)
DRD5 -> GNAQ; GNAS/GNAL/132505630 [GNAS]
GNAS/GNAL/132505630 [GNAS] -> ADCY5
ADCY5 -> 3',5'-Cyclic AMP
3',5'-Cyclic AMP -> PRKACB/PRKACA
PRKACB/PRKACA -> CREB1 group (CREB1, ATF2, ATF4, CREB3L4, CREB3L3, CREB3, CREB3L2, CREB3L1, CREB5, ATF6B); PPP1R1B; CACNA1C/CACNA1D; GRIN2A/GRIN2B; GRIA1 group (GRIA1, GRIA2, GRIA3, GRIA4) (phosphorylation)
PRKACB/PRKACA -> MAPK13 group (MAPK13, MAPK14, MAPK11, MAPK12, MAPK8, MAPK9, MAPK10) (indirect effect)
PRKACB/PRKACA -| 132521792 [SCN1A] (phosphorylation)
MAPK13 group -> FOS
PPP1R1B -| PPP1CC/PPP1CA/PPP1CB
PPP1CC/PPP1CA/PPP1CB -| CACNA1C/CACNA1D; GRIN2A/GRIN2B; GRIA1 group (dephosphorylation)
GNAQ -> PLCB4 group (PLCB4, PLCB1, PLCB2, PLCB3)
PLCB4 group -> D-myo-Inositol 1,4,5-trisphosphate; Diacylglycerol
D-myo-Inositol 1,4,5-trisphosphate -> ITPR1/ITPR2/ITPR3
Diacylglycerol -> PRKCA/PRKCB/PRKCG
PRKCA/PRKCB/PRKCG -> FOS
DRD1 -> GNAQ; GNAS/GNAL/132505630 [GNAS]
DRD1 --- CALY
DRD2 -> SLC6A3
DRD2 -> GNAI3 group (GNAI3, GNAI1, GNAI2, GNAO1, GNB1, GNB2, GNB5, GNG3, GNG4, GNG7, GNG8, GNG10, GNG11, GNG12, GNG14, GNG13, GNGT1, GNGT2, 132510157 [GNG10]); the complex of ARRB2/ARRB1 + PPP2CB group (PPP2CB, PPP2CA, PPP2R1A, PPP2R1B, PPP2R2D, PPP2R2B, PPP2R2C, PPP2R2A, PPP2R3B, PPP2R3C, PPP2R3A, PPP2R5A, PPP2R5E, PPP2R5B, PPP2R5C, PPP2R5D)
GNAI3 group -> KCNJ3 group (KCNJ3, KCNJ6, KCNJ9, KCNJ5); PLCB4 group
GNAI3 group -| CACNA1A/CACNA1B; 132521792 [SCN1A]; ADCY5
DRD3/DRD4 -> GNAI3 group
Calcium cation -> CALM3 group (CALM3, CALML6, CALM2, CALM1, 132525873 [CALM], 132527838 [CALM], 132528763 [CALM]); PRKCA/PRKCB/PRKCG; CREB1 group
CALM3 group -> PPP3CB/PPP3CA/PPP3CC; CAMK2G group (CAMK2G, CAMK2A, CAMK2D, CAMK2B)
PPP3CB/PPP3CA/PPP3CC -| PPP1R1B; CACNA1C/CACNA1D (dephosphorylation)
PPP2CB group -| AKT3/AKT2/AKT1 (dephosphorylation)
AKT3/AKT2/AKT1 -| GSK3A/GSK3B (phosphorylation)
GSK3A/GSK3B -| GRIN2A/GRIN2B; the complex of KIF5C/KIF5B/KIF5A + GRIA1 group (indirect effect)
GSK3A/GSK3B -> the complex of CLOCK + BMAL1/132512918 [ARNTL] (indirect effect)

## Genes
MAOB (132513588): monoamine oxidase [K00274; EC 1.4.3.4]
132513658: monoamine oxidase [K00274; EC 1.4.3.4]
TH (132526580): tyrosine 3-monooxygenase [K00501; EC 1.14.16.2]
COMT (132503895): catechol O-methyltransferase [K00545; EC 2.1.1.6]
132526086: catechol O-methyltransferase [K00545; EC 2.1.1.6]
DDC (132524912): aromatic-L-amino-acid/L-tryptophan decarboxylase [K01593; EC 4.1.1.28, 4.1.1.105]
CALM3 (132509451): (RefSeq) calmodulin-3 [K02183]
CALML6 (132515323): (RefSeq) calmodulin-like protein 6 isoform X1 [K02183]
132525873: calmodulin-like [K02183]
132527838: calmodulin-1-like [K02183]
132528763: LOW QUALITY PROTEIN: calmodulin-like protein 3 [K02183]
CALM2 (132531173): (RefSeq) calmodulin-2 [K02183]
CALM1 (132532279): (RefSeq) calmodulin-1 [K02183]
CLOCK (132519833): circadian locomoter output cycles kaput protein [K02223; EC 2.3.1.48]
132512918: aryl hydrocarbon receptor nuclear translocator-like protein 1 [K02296]
BMAL1 (132525991): aryl hydrocarbon receptor nuclear translocator-like protein 1 [K02296]
PRKCA (132511773): classical protein kinase C alpha type [K02677; EC 2.7.11.13]
GSK3B (132521175): glycogen synthase kinase 3 beta [K03083; EC 2.7.11.26]
PPP2R1A (132509767): (RefSeq) serine/threonine-protein phosphatase 2A 65 kDa regulatory subunit A alpha isoform isoform X1 [K03456]
PPP2R1B (132526295): (RefSeq) serine/threonine-protein phosphatase 2A 65 kDa regulatory subunit A beta isoform isoform X1 [K03456]
DRD1 (132518600): dopamine receptor D1 [K04144]
DRD2 (132525399): dopamine receptor D2 [K04145]
DRD3 (132520597): dopamine receptor D3 [K04146]
DRD4 (132526576): dopamine receptor D4 [K04147]
CACNA1A (132517550): voltage-dependent calcium channel P/Q type alpha-1A [K04344]
PRKACB (132514668): protein kinase A [K04345; EC 2.7.11.11]
PRKACA (132517583): protein kinase A [K04345; EC 2.7.11.11]
GNG12 (132514702): guanine nucleotide-binding protein G(I)/G(S)/G(O) subunit gamma-12 [K04347]
GNG14 (132518672): guanine nucleotide-binding protein G(I)/G(S)/G(O) subunit gamma-12 [K04347]
PPP3CB (132506700): (RefSeq) serine/threonine-protein phosphatase 2B catalytic subunit beta isoform isoform X1 [K04348; EC 3.1.3.16]
PPP3CA (132519669): (RefSeq) protein phosphatase 3 catalytic subunit alpha isoform X1 [K04348; EC 3.1.3.16]
PPP3CC (132523855): (RefSeq) serine/threonine-protein phosphatase 2B catalytic subunit gamma isoform isoform X1 [K04348; EC 3.1.3.16]
PPP2R2D (132507499): (RefSeq) serine/threonine-protein phosphatase 2A 55 kDa regulatory subunit B delta isoform isoform X1 [K04354]
PPP2R2B (132518514): (RefSeq) serine/threonine-protein phosphatase 2A 55 kDa regulatory subunit B beta isoform isoform X1 [K04354]
PPP2R2C (132519677): (RefSeq) protein phosphatase 2, regulatory subunit B, gamma isoform X1 [K04354]
PPP2R2A (132523875): (RefSeq) serine/threonine-protein phosphatase 2A 55 kDa regulatory subunit B alpha isoform isoform X1 [K04354]
ATF4 (132529576): cyclic AMP-dependent transcription factor ATF-4 [K04374]
FOS (132511387): proto-oncogene protein c-fos [K04379]
PPP2CB (132512585): (RefSeq) serine/threonine-protein phosphatase 2A catalytic subunit beta isoform isoform X1 [K04382; EC 3.1.3.16]
PPP2CA (132517065): (RefSeq) serine/threonine-protein phosphatase 2A catalytic subunit alpha isoform [K04382; EC 3.1.3.16]
ARRB2 (132510729): beta-arrestin [K04439]
ARRB1 (132526155): beta-arrestin [K04439]
MAPK8 (132507378): mitogen-activated protein kinase 8/9/10 (c-Jun N-terminal kinase) [K04440; EC 2.7.11.24]
MAPK9 (132517357): mitogen-activated protein kinase 8/9/10 (c-Jun N-terminal kinase) [K04440; EC 2.7.11.24]
MAPK10 (132519247): mitogen-activated protein kinase 8/9/10 (c-Jun N-terminal kinase) [K04440; EC 2.7.11.24]
MAPK13 (132527277): p38 MAP kinase [K04441; EC 2.7.11.24]
MAPK14 (132527278): p38 MAP kinase [K04441; EC 2.7.11.24]
MAPK11 (132528628): p38 MAP kinase [K04441; EC 2.7.11.24]
MAPK12 (132529799): p38 MAP kinase [K04441; EC 2.7.11.24]
ATF2 (132522285): cyclic AMP-dependent transcription factor ATF-2 [K04450]
AKT3 (132508501): RAC serine/threonine-protein kinase [K04456; EC 2.7.11.1]
AKT2 (132510312): RAC serine/threonine-protein kinase [K04456; EC 2.7.11.1]
AKT1 (132520052): RAC serine/threonine-protein kinase [K04456; EC 2.7.11.1]
CAMK2G (132507250): calcium/calmodulin-dependent protein kinase (CaM kinase) II [K04515; EC 2.7.11.17]
CAMK2A (132517212): calcium/calmodulin-dependent protein kinase (CaM kinase) II [K04515; EC 2.7.11.17]
CAMK2D (132519993): calcium/calmodulin-dependent protein kinase (CaM kinase) II [K04515; EC 2.7.11.17]
CAMK2B (132524869): calcium/calmodulin-dependent protein kinase (CaM kinase) II [K04515; EC 2.7.11.17]
GNAO1 (132510011): guanine nucleotide-binding protein G(o) subunit alpha [K04534]
GNB1 (132515330): guanine nucleotide-binding protein G(I)/G(S)/G(T) subunit beta-1 [K04536]
GNB2 (132505531): guanine nucleotide-binding protein G(I)/G(S)/G(T) subunit beta-2 [K04537]
GNB5 (132531466): guanine nucleotide-binding protein subunit beta-5 [K04539]
GNG3 (132525723): guanine nucleotide-binding protein G(I)/G(S)/G(O) subunit gamma-3 [K04540]
GNG4 (132507163): guanine nucleotide-binding protein G(I)/G(S)/G(O) subunit gamma-4 [K04541]
GNG7 (132517821): guanine nucleotide-binding protein G(I)/G(S)/G(O) subunit gamma-7 [K04543]
GNG8 (132509279): guanine nucleotide-binding protein G(I)/G(S)/G(O) subunit gamma-8 [K04544]
132510157: guanine nucleotide-binding protein G(I)/G(S)/G(O) subunit gamma-10 [K04545]
GNG10 (132523440): guanine nucleotide-binding protein G(I)/G(S)/G(O) subunit gamma-10 [K04545]
GNG11 (132524723): guanine nucleotide-binding protein G(I)/G(S)/G(O) subunit gamma-11 [K04546]
GNG13 (132506419): guanine nucleotide-binding protein G(I)/G(S)/G(O) subunit gamma-13 [K04547]
GNGT1 (132524247): guanine nucleotide-binding protein G(T) subunit gamma-T1 [K04548]
GNGT2 (132511673): guanine nucleotide-binding protein G(I)/G(S)/G(O) subunit gamma-T2 [K04549]
GNAI3 (132514550): guanine nucleotide-binding protein G(i) subunit alpha [K04630]
GNAI1 (132524791): guanine nucleotide-binding protein G(i) subunit alpha [K04630]
GNAI2 (132526992): guanine nucleotide-binding protein G(i) subunit alpha [K04630]
132505630: guanine nucleotide-binding protein G(s) subunit alpha [K04632]
GNAS (132506025): guanine nucleotide-binding protein G(s) subunit alpha [K04632]
GNAL (132504525): guanine nucleotide-binding protein G(olf) subunit alpha [K04633]
GNAQ (132523574): guanine nucleotide-binding protein G(q) subunit alpha [K04634]
132521792: voltage-gated sodium channel type I alpha [K04833]
CACNA1B (132522702): voltage-dependent calcium channel N type alpha-1B [K04849]
CACNA1C (132528583): voltage-dependent calcium channel L type alpha-1C [K04850]
CACNA1D (132526913): voltage-dependent calcium channel L type alpha-1D [K04851]
ITPR1 (132526831): (RefSeq) inositol 1,4,5-trisphosphate receptor type 1 [K04958]
ITPR2 (132529762): inositol 1,4,5-triphosphate receptor type 2 [K04959]
ITPR3 (132527248): (RefSeq) inositol 1,4,5-trisphosphate receptor type 3 isoform X1 [K04960]
KCNJ3 (132522370): potassium inwardly-rectifying channel subfamily J member 3 [K04997]
KCNJ5 (132525457): potassium inwardly-rectifying channel subfamily J member 5 [K04999]
KCNJ6 (132520330): potassium inwardly-rectifying channel subfamily J member 6 [K05000]
KCNJ9 (132515894): potassium inwardly-rectifying channel subfamily J member 9 [K05002]
SLC6A3 (132517951): solute carrier family 6 (neurotransmitter transporter, dopamine) member 3 [K05036]
GRIA1 (132518535): glutamate receptor 1 [K05197]
GRIA2 (132519158): glutamate receptor 2 [K05198]
GRIA3 (132513563): glutamate receptor 3 [K05199]
GRIA4 (132525377): glutamate receptor 4 [K05200]
GRIN2A (132505018): glutamate receptor ionotropic, NMDA 2A [K05209]
GRIN2B (132529124): glutamate receptor ionotropic, NMDA 2B [K05210]
DRD5 (132519118): dopamine receptor D5 [K05840]
PLCB4 (132504838): phosphatidylinositol phospholipase C, beta [K05858; EC 3.1.4.11]
PLCB1 (132505000): phosphatidylinositol phospholipase C, beta [K05858; EC 3.1.4.11]
PLCB2 (132519210): phosphatidylinositol phospholipase C, beta [K05858; EC 3.1.4.11]
PLCB3 (132525685): phosphatidylinositol phospholipase C, beta [K05858; EC 3.1.4.11]
CREB1 (132522135): cyclic AMP-responsive element-binding protein 1 [K05870]
PPP1CC (132504045): (RefSeq) serine/threonine-protein phosphatase PP1-gamma catalytic subunit isoform X1 [K06269; EC 3.1.3.16]
PPP1CA (132525575): (RefSeq) serine/threonine-protein phosphatase PP1-alpha catalytic subunit [K06269; EC 3.1.3.16]
PPP1CB (132531345): (RefSeq) serine/threonine-protein phosphatase PP1-beta catalytic subunit [K06269; EC 3.1.3.16]
ADCY5 (132521144): adenylate cyclase 5 [K08045; EC 4.6.1.1]
SLC18A2 (132506783): MFS transporter, DHA1 family, solute carrier family 18 (vesicular amine transporter), member A1/2 [K08155]
SLC18A1 (132523832): MFS transporter, DHA1 family, solute carrier family 18 (vesicular amine transporter), member A1/2 [K08155]
GSK3A (132509201): glycogen synthase kinase 3 alpha [K08822; EC 2.7.11.26]
CREB5 (132524672): cyclic AMP-responsive element-binding protein 5 [K09047]
CREB3L4 (132513521): cyclic AMP-responsive element-binding protein 3 [K09048]
CREB3L3 (132517751): cyclic AMP-responsive element-binding protein 3 [K09048]
CREB3 (132523542): cyclic AMP-responsive element-binding protein 3 [K09048]
CREB3L2 (132524536): cyclic AMP-responsive element-binding protein 3 [K09048]
CREB3L1 (132525177): cyclic AMP-responsive element-binding protein 3 [K09048]
ATF6B (132527454): cyclic AMP-dependent transcription factor ATF-6 beta [K09049]
KIF5C (132521839): kinesin family member 5 (plus-end-directed kinesin ATPase) [K10396; EC 5.6.1.3]
KIF5B (132527283): kinesin family member 5 (plus-end-directed kinesin ATPase) [K10396; EC 5.6.1.3]
KIF5A (132529380): kinesin family member 5 (plus-end-directed kinesin ATPase) [K10396; EC 5.6.1.3]
PPP2R3B (132514100): (RefSeq) serine/threonine-protein phosphatase 2A regulatory subunit B'' subunit beta isoform X1 [K11583]
PPP2R3C (132517070): (RefSeq) serine/threonine-protein phosphatase 2A regulatory subunit B'' subunit gamma isoform X1 [K11583]
PPP2R3A (132520921): (RefSeq) serine/threonine-protein phosphatase 2A regulatory subunit B'' subunit alpha isoform X1 [K11583]
PPP2R5A (132509680): (RefSeq) serine/threonine-protein phosphatase 2A 56 kDa regulatory subunit alpha isoform [K11584]
PPP2R5E (132515329): (RefSeq) serine/threonine-protein phosphatase 2A 56 kDa regulatory subunit epsilon isoform isoform X1 [K11584]
PPP2R5B (132525666): (RefSeq) serine/threonine-protein phosphatase 2A 56 kDa regulatory subunit beta isoform isoform X1 [K11584]
PPP2R5C (132525691): (RefSeq) serine/threonine-protein phosphatase 2A 56 kDa regulatory subunit gamma isoform isoform X1 [K11584]
PPP2R5D (132527345): (RefSeq) serine/threonine-protein phosphatase 2A 56 kDa regulatory subunit delta isoform isoform X1 [K11584]
CALY (132507429): neuron-specific vesicular protein calcyon [K15493]
PPP1R1B (132510917): (RefSeq) protein phosphatase 1 regulatory subunit 1B isoform X1 [K15494]
PRKCB (132504690): classical protein kinase C beta type [K19662; EC 2.7.11.13]
PRKCG (132509757): classical protein kinase C gamma type [K19663; EC 2.7.11.13]

This pathway is Dopaminergic synapse - Lagenorhynchus albirostris (white-beaked dolphin).
KEGG pathway lalb04728
Class: Organismal Systems > Nervous system

Dopamine (DA) is an important and prototypical slow neurotransmitter in the mammalian brain, where it controls a variety of functions including locomotor activity, motivation and reward, learning and memory, and endocrine regulation. Once released from presynaptic axonal terminals, DA interacts with at least five receptor subtypes in the central nervous system (CNS), which have been divided into two groups: the D1-like receptors (D1Rs), comprising D1 and D5 receptors, both positively coupled to adenylyl cyclase and cAMP production, and the D2-like receptors (D2Rs), comprising D2, D3, and D4 receptors, whose activation results in inhibition of adenylyl cyclase and suppression of cAMP production. In addition, D1Rs and D2Rs modulate intracellular Ca2+ levels and a number of Ca2+ -dependent intracellular signaling processes. Through diverse cAMP- and Ca2+-dependent and - independent mechanisms, DA influences neuronal activity, synaptic plasticity, and behavior. Presynaptically localized D2Rs regulate synthesis and release of DA as the main autoreceptor of the dopaminergic system.
